L-valine degradation in Neptunomonas concharum

Class: Amino-acid degradation. Proteins placed by automatic annotation (unreviewed entries).

Member: 3-hydroxyisobutyrate dehydrogenase (EC 1.1.1.31). Genes: mmsB (F0U83_08940, A0A5P1RC44)
  3-hydroxy-2-methylpropanoate + NAD(+) = 2-methyl-3-oxopropanoate + NADH + H(+) [RHEA:17681]
